Molybdopterin biosynthesis in Listeria cornellensis FSL F6-0969

Class: Cofactor biosynthesis. Proteins placed by automatic annotation (unreviewed entries).

Member: molybdopterin molybdotransferase (EC 2.10.1.1). Genes: PCORN_03583 (W7C482)
  adenylyl-molybdopterin + molybdate = Mo-molybdopterin + AMP + H(+) [RHEA:35047]
Member: GTP 3',8-cyclase (EC 4.1.99.22). Genes: moaA (PCORN_03558, W7C480)
  GTP + AH2 + S-adenosyl-L-methionine = (8S)-3',8-cyclo-7,8-dihydroguanosine 5'-triphosphate + 5'-deoxyadenosine + L-methionine + A + H(+) [RHEA:49576]
Member: cyclic pyranopterin monophosphate synthase (EC 4.6.1.17). Genes: moaC (PCORN_03563, W7CG84)
  (8S)-3',8-cyclo-7,8-dihydroguanosine 5'-triphosphate = cyclic pyranopterin phosphate + diphosphate [RHEA:49580]
Other members. Genes: PCORN_03548 (W7C3U1)
